A KEGG organism pathway
Organism: Lucilia cuprina (Australian sheep blowfly) (Eukaryotes > Animals > Insects > Diptera)
The steps and any description are KEGG's general ones. This genome's genes are matched to them by orthology.
Only part of this genome's gene assignments is listed here.

## Genes
* 111678712: fasciclin-2 [K06491]
* Npc1b (111677458): NPC intracellular cholesterol transporter 1 homolog 1b [K12385]
* Npc1a (111684329): NPC intracellular cholesterol transporter 1 isoform X1 [K12385]

The pathway described above: Virion - Ebolavirus, Lyssavirus and Morbillivirus - Lucilia cuprina (Australian sheep blowfly)
KEGG pathway lcq03265
Class: Genetic Information Processing > Information processing in viruses
